Organism: Paracoccus liaowanqingii. Proteins placed by automatic annotation (unreviewed entries).

Sub-pathway: UDP-N-acetyl-alpha-D-glucosamine from N-acetyl-alpha-D-glucosamine 1-phosphate
Step 1 of 1: UDP-N-acetylglucosamine diphosphorylase (EC 2.7.7.23); glucosamine-1-phosphate N-acetyltransferase (EC 2.3.1.157). Genes: glmU (E4L95_00810, A0A4Z1CSW8)
  N-acetyl-alpha-D-glucosamine 1-phosphate + UTP + H(+) = UDP-N-acetyl-alpha-D-glucosamine + diphosphate [RHEA:13509]
  alpha-D-glucosamine 1-phosphate + acetyl-CoA = N-acetyl-alpha-D-glucosamine 1-phosphate + CoA + H(+) [RHEA:13725]

Pathway: UDP-N-acetyl-alpha-D-glucosamine biosynthesis (nucleotide-sugar biosynthesis) in Paracoccus liaowanqingii.
